Organism: Wenxinia saemankumensis. Proteins placed by automatic annotation (unreviewed entries).

Other members. Genes: acpP (SAMN05444417_2803, A0A1M6GLU0)

Pathway: KDO(2)-lipid A biosynthesis (glycolipid biosynthesis) in Wenxinia saemankumensis.
